Carbohydrate-active enzymes of one genome, by CAZy family (locus or protein name [GenBank protein]).
Glycoside Hydrolases (GH) in 29 proteins; GlycosylTransferases (GT) in 25 proteins; Carbohydrate Esterases (CE) in 3 proteins; Carbohydrate-Binding Modules (CBM) in 8 proteins

GH2 (2): GTC20041_01510 [BGJ23200.1]; GTC20041_13150 [BGJ24364.1]
GH4 (1): GTC20041_12060 [BGJ24255.1]
GH13 (6): GTC20041_12820 (Glgx_2) [BGJ24331.1]; GTC20041_10520 (TreY) [BGJ24101.1]; GTC20041_12450 [BGJ24294.1]; GTC20041_10530 (TreZ) (fragment) [BGJ24102.1]; GTC20041_12940 (TreS) [BGJ24343.1]; GTC20041_12930 [BGJ24342.1]
GH20+CBM32 (2): GTC20041_10700 [BGJ24119.1]; GTC20041_01260 [BGJ23175.1]
GH29 (1): GTC20041_10710 [BGJ24120.1]
GH33 (3): GTC20041_00730 [BGJ23122.1]; GTC20041_01930 [BGJ23242.1]; GTC20041_01290 [BGJ23178.1]
GH33+GH20+CBM51 (1): GTC20041_10680 [BGJ24117.1]
GH35 (1): GTC20041_00340 [BGJ23083.1]
GH36 (1): GTC20041_16560 [BGJ24705.1]
GH77 (1): GTC20041_10130 (MalQ) [BGJ24062.1]
GH112 (1): GTC20041_01090 (GnpA) [BGJ23158.1]
GH136 (3): GTC20041_03300 [BGJ23379.1]; GTC20041_01270 [BGJ23176.1]; GTC20041_01860 [BGJ23235.1]
GT1 (2): GTC20041_04120 (fragment) [BGJ23461.1]; GTC20041_04110 (fragment) [BGJ23460.1]
GT2 (9): GTC20041_16200 [BGJ24669.1]; GTC20041_04100 [BGJ23459.1]; GTC20041_13230 [BGJ24372.1]; GTC20041_16000 [BGJ24649.1]; GTC20041_16190 (fragment) [BGJ24668.1]; GTC20041_08900 [BGJ23939.1]; GTC20041_16210 (fragment) [BGJ24670.1]; GTC20041_16180 (fragment) [BGJ24667.1]; GTC20041_16220 (fragment) [BGJ24671.1]
GT4 (6): GTC20041_16110 [BGJ24660.1]; GTC20041_15310 [BGJ24580.1]; GTC20041_16100 (fragment) [BGJ24659.1]; GTC20041_08160 [BGJ23865.1]; GTC20041_16090 [BGJ24658.1]; GTC20041_06410 (GlgA) [BGJ23690.1]
GT28 (1): GTC20041_10760 (MurG) [BGJ24125.1]
GT35 (1): GTC20041_12460 (MalP) [BGJ24295.1]
GT39 (1): GTC20041_01900 [BGJ23239.1]
GT51 (2): GTC20041_00470 [BGJ23096.1]; GTC20041_00020 [BGJ23051.1]
GT119 (2): GTC20041_10770 (FtsW) [BGJ24126.1]; GTC20041_17620 [BGJ24811.1]
GTnc (1): GTC20041_02150 [BGJ23264.1]
CE4 (1): GTC20041_03060 [BGJ23355.1]
CE9 (2): GTC20041_03750 [BGJ23424.1]; GTC20041_00970 (fragment) [BGJ23146.1]
CBM32+GH101+CBM51 (1): GTC20041_10670 [BGJ24116.1]
CBM32+GH20+GH35 (1): GTC20041_10690 [BGJ24118.1]
CBM48+GH13 (2): GTC20041_13000 (GlgB) [BGJ24349.1]; GTC20041_10510 (Glgx_1) [BGJ24100.1]

Name of this entry: Varibaculum sp. GTC20041.